Clusters of the STRING functional association network
Organism: Nicotiana tabacum
Each line gives the genes, then the name.

LOC107763940, LOC107769062, LOC107769263, LOC107769406, LOC107774125, LOC107781627, LOC107790623, LOC107794665, LOC107795518, LOC107797477, LOC107798420, LOC107799806, LOC107800719, LOC107802073, LOC107802726, LOC107803321, LOC107811926, LOC107812022, LOC107815361, LOC107815290, LOC107817002, LOC107822092, LOC107825565, LOC107828403, LOC107830051, LOC107830471, LOC107831197, LOC107832476 -> Mixed, incl. RNA-directed DNA polymerase, and LDOC1-related
LOC107769062, LOC107769406, LOC107790623, LOC107797477, LOC107798420, LOC107799806, LOC107802726, LOC107811926, LOC107812022, LOC107815290, LOC107817002, LOC107822092, LOC107825565, LOC107830471, LOC107831197, LOC107832476 -> Mixed, incl. RNA-directed DNA polymerase, and LDOC1-related
LOC107799806, LOC107822092, LOC107825565, LOC107830471, LOC107832476 -> LDOC1-related, and RNA-directed DNA polymerase
LOC107769062, LOC107797477, LOC107812022, LOC107817002, LOC107831197 -> RNA-directed DNA polymerase, and Retroviral aspartyl protease
LOC107763940, LOC107769263, LOC107774125, LOC107781627, LOC107794665, LOC107795518, LOC107800719, LOC107802073, LOC107803321, LOC107815361, LOC107828403, LOC107830051 -> Mixed, incl. RNA-directed DNA polymerase, and Retroviral aspartyl protease
LOC107774125, LOC107795518, LOC107800719, LOC107802073, LOC107803321 -> RNA-directed DNA polymerase, and Retroviral aspartyl protease
LOC107761833, LOC107764481, LOC107775396, LOC107782147, LOC107787419, LOC107788134, LOC107791043, LOC107792611, LOC107799964, LOC107804579, LOC107805632, LOC107813354, LOC107815573, LOC107817393, LOC107820302, LOC107820669, LOC107828272 -> RNA-directed DNA polymerase, and Reverse transcriptase/retrotransposon-derived protein, RNase H-like domain
LOC107761833, LOC107764481, LOC107782147, LOC107788134, LOC107791043, LOC107799964, LOC107805632, LOC107813354, LOC107817393, LOC107820302, LOC107820669 -> RNA-directed DNA polymerase, and Reverse transcriptase/retrotransposon-derived protein, RNase H-like domain
LOC107764481, LOC107788134, LOC107799964, LOC107805632, LOC107817393, LOC107820302 -> Mixed, incl. RNA-directed DNA polymerase, and Retroviral aspartyl protease
LOC107761833, LOC107782147, LOC107791043, LOC107813354, LOC107820669 -> RNA-directed DNA polymerase, and Reverse transcriptase/retrotransposon-derived protein, RNase H-like domain
LOC107768352, LOC107781722, LOC107787962, LOC107793719, LOC107805081, LOC107820631, LOC107820887, LOC107832238 -> RNA-directed DNA polymerase, and Retroviral aspartyl protease
LOC107763066, LOC107766740, LOC107769184, LOC107776365, LOC107777653, LOC107779066, LOC107797158, LOC107805649, LOC107807659, LOC107808810, LOC107815846, LOC107831754, LOC107832130 -> RNA-directed DNA polymerase, and Reverse transcriptase, RNase H-like domain
LOC107763066, LOC107769184, LOC107779066, LOC107805649, LOC107808810 -> Reverse transcriptase, RNase H-like domain, and RNA-directed DNA polymerase
LOC107777653, LOC107797158, LOC107807659, LOC107831754, LOC107832130 -> RNA-directed DNA polymerase
LOC107759634, LOC107759665, LOC107759880, LOC107760410, LOC107761778, LOC107762369, LOC107762479, LOC107763374, LOC107766381, LOC107766693, LOC107770928, LOC107774610, LOC107778246, LOC107780815, LOC107784315, LOC107786517, LOC107787498, LOC107787427, LOC107788568, LOC107789078, LOC107795452, LOC107796129, LOC107801179, LOC107802927, LOC107803384, LOC107803684, LOC107804528, LOC107806487, LOC107806666, LOC107807222, LOC107808525, LOC107809708, LOC107810793, LOC107810927, LOC107811602, LOC107811933, LOC107812470, LOC107815008, LOC107815380, LOC107816930, LOC107817715, LOC107818242, LOC107818511, LOC107820271, LOC107820371, LOC107820999, LOC107821616, LOC107823293, LOC107824726, LOC107825602, LOC107825658, LOC107830353 -> RNA-directed DNA polymerase, and Reverse transcriptase/retrotransposon-derived protein, RNase H-like domain
LOC107759634, LOC107759880, LOC107761778, LOC107762369, LOC107762479, LOC107766693, LOC107778246, LOC107780815, LOC107784315, LOC107787427, LOC107788568, LOC107795452, LOC107801179, LOC107802927, LOC107803384, LOC107804528, LOC107806487, LOC107806666, LOC107807222, LOC107808525, LOC107810927, LOC107811602, LOC107811933, LOC107812470, LOC107815008, LOC107815380, LOC107816930, LOC107817715, LOC107818242, LOC107818511, LOC107820271, LOC107820999, LOC107821616, LOC107823293, LOC107825602, LOC107825658, LOC107830353 -> RNA-directed DNA polymerase, and Reverse transcriptase/retrotransposon-derived protein, RNase H-like domain
LOC107759634, LOC107759880, LOC107761778, LOC107762369, LOC107762479, LOC107766693, LOC107778246, LOC107780815, LOC107784315, LOC107788568, LOC107795452, LOC107801179, LOC107802927, LOC107803384, LOC107804528, LOC107806487, LOC107806666, LOC107807222, LOC107808525, LOC107810927, LOC107811933, LOC107812470, LOC107815008, LOC107817715, LOC107818511, LOC107820271, LOC107820999, LOC107821616, LOC107823293, LOC107825602, LOC107825658, LOC107830353 -> Mixed, incl. RNA-directed DNA polymerase, and Reverse transcriptase/retrotransposon-derived protein, RNase H-like domain
LOC107759634, LOC107759880, LOC107761778, LOC107762369, LOC107762479, LOC107766693, LOC107778246, LOC107784315, LOC107795452, LOC107801179, LOC107802927, LOC107803384, LOC107804528, LOC107806487, LOC107806666, LOC107807222, LOC107808525, LOC107810927, LOC107811933, LOC107812470, LOC107820271, LOC107820999, LOC107823293, LOC107825602, LOC107825658 -> RNA-directed DNA polymerase, and Reverse transcriptase/Diguanylate cyclase domain
LOC107759880, LOC107762369, LOC107762479, LOC107784315, LOC107795452, LOC107802927, LOC107804528, LOC107806487, LOC107807222, LOC107808525, LOC107820271, LOC107820999, LOC107823293, LOC107825602, LOC107825658 -> Mixed, incl. RNA-directed DNA polymerase, and Reverse transcriptase/retrotransposon-derived protein, RNase H-like domain
LOC107762479, LOC107784315, LOC107795452, LOC107804528, LOC107806487, LOC107808525, LOC107820271, LOC107820999, LOC107823293, LOC107825602 -> Reverse transcriptase/Diguanylate cyclase domain
LOC107762479, LOC107784315, LOC107808525, LOC107820271, LOC107820999 -> Reverse transcriptase/retrotransposon-derived protein, RNase H-like domain, and RNA-directed DNA polymerase
LOC107806609, LOC107811130, LOC107814867, LOC107819928, LOC107827529 -> Mitochondrial mRNA modification, and K Homology domain, type 1
LOC107759880, LOC107762369, LOC107802927, LOC107807222, LOC107825658 -> RNA-directed DNA polymerase, and Reverse transcriptase, RNase H-like domain
LOC107759634, LOC107761778, LOC107778246, LOC107801179, LOC107803384, LOC107806666, LOC107810927, LOC107812470 -> RNA-directed DNA polymerase, and Reverse transcriptase/retrotransposon-derived protein, RNase H-like domain
LOC107780815, LOC107788568, LOC107818511, LOC107821616, LOC107830353 -> RNA-directed DNA polymerase, and Reverse transcriptase/retrotransposon-derived protein, RNase H-like domain
LOC107787427, LOC107811602, LOC107815380, LOC107816930, LOC107818242 -> RNA-directed DNA polymerase, and Reverse transcriptase/retrotransposon-derived protein, RNase H-like domain
LOC107759665, LOC107760410, LOC107766381, LOC107774610, LOC107786517, LOC107787498, LOC107789078, LOC107796129, LOC107809708, LOC107810793, LOC107824726 -> Mixed, incl. Reverse transcriptase/retrotransposon-derived protein, RNase H-like domain, and Reverse transcriptase, RNase H-like domain
LOC107759665, LOC107760410, LOC107786517, LOC107796129, LOC107824726 -> Reverse transcriptase, RNase H-like domain, and Reverse transcriptase/retrotransposon-derived protein, RNase H-like domain
LOC107766381, LOC107774610, LOC107789078, LOC107809708, LOC107810793 -> RNA-directed DNA polymerase, and Reverse transcriptase/retrotransposon-derived protein, RNase H-like domain
LOC107760238, LOC107773533, LOC107777510, LOC107782815, LOC107790368, LOC107801428 -> RNA-directed DNA polymerase, and Chromo/chromo shadow domain
LOC107763670, LOC107774780, LOC107777771, LOC107790314, LOC107799022, LOC107830498, LOC107830846 -> Mixed, incl. LDOC1-related, and RNA-directed DNA polymerase
LOC107761078, LOC107778503, LOC107783989, LOC107788789, LOC107793177, LOC107793284, LOC107797307, LOC107804479, LOC107813126, LOC107824834, LOC107827533 -> RNA-directed DNA polymerase, and Reverse transcriptase/retrotransposon-derived protein, RNase H-like domain
LOC107793177, LOC107793284, LOC107804479, LOC107813126, LOC107827533 -> RNA-directed DNA polymerase, and Reverse transcriptase, RNase H-like domain
LOC107759631, LOC107761128, LOC107771529, LOC107772006, LOC107773440, LOC107781589, LOC107784125, LOC107791970, LOC107794641, LOC107800097, LOC107801846, LOC107804574, LOC107814059, LOC107817634, LOC107820553 -> Mixed, incl. Nuclear polyadenylated RNA-binding protein Nab2/ZC3H14, and Tristetraprolin (TTP, ZFP36) binds and destabilizes mRNA
LOC107760599, LOC107761313, LOC107762033, LOC107787948, LOC107791632, LOC107793355 -> RNA-directed DNA polymerase, and Retroviral aspartyl protease
LOC107774501, LOC107775879, LOC107785711, LOC107785970, LOC107822235 -> Reverse transcriptase, RNase H-like domain, and Reverse transcriptase/retrotransposon-derived protein, RNase H-like domain
LOC107761128, LOC107771529, LOC107772006, LOC107781589, LOC107784125, LOC107800097, LOC107801846, LOC107804574, LOC107814059, LOC107820553 -> Nuclear polyadenylated RNA-binding protein Nab2/ZC3H14, and Tristetraprolin (TTP, ZFP36) binds and destabilizes mRNA
LOC107763517, LOC107766303, LOC107767269, LOC107767225, LOC107775154, LOC107783487, LOC107788830, LOC107793286, LOC107793610, LOC107796314, LOC107796295, LOC107799332, LOC107801400, LOC107803688, LOC107805055, LOC107808196, LOC107808570, LOC107809347, LOC107812905, LOC107813051, LOC107817530, LOC107821301, LOC107824816, LOC107828385 -> Mixed, incl. Ty3 transposon capsid-like protein, and Integrase zinc-binding domain
LOC107766303, LOC107767269, LOC107767225, LOC107775154, LOC107783487, LOC107793286, LOC107793610, LOC107796314, LOC107796295, LOC107801400, LOC107803688, LOC107805055, LOC107808196, LOC107809347, LOC107813051, LOC107817530, LOC107821301, LOC107824816, LOC107828385 -> Mixed, incl. Ty3 transposon capsid-like protein, and Retroviral aspartyl protease
LOC107767225, LOC107775154, LOC107793286, LOC107796314, LOC107801400, LOC107808196, LOC107828385 -> Mixed, incl. Chromatin organization modifier domain, and Integrase zinc-binding domain
